Organism: Sphingomonas koreensis. Proteins placed by automatic annotation (unreviewed entries).

Sub-pathway: S-methyl-5-thio-alpha-D-ribose 1-phosphate from S-methyl-5'-thioadenosine (phosphorylase route)
Step 1 of 1: S-methyl-5'-thioadenosine phosphorylase (EC 2.4.2.28). Genes: mtnP (BRX40_07235, A0A1L6J9L5)
  S-methyl-5'-thioadenosine + phosphate = 5-(methylsulfanyl)-alpha-D-ribose 1-phosphate + adenine [RHEA:11852]

Pathway: L-methionine biosynthesis via salvage pathway (amino-acid biosynthesis) in Sphingomonas koreensis.
